# Pyruvate metabolism - Qipengyuania psychrotolerans
KEGG pathway qps00620
Organism: Qipengyuania psychrotolerans (Prokaryotes > Bacteria > Alphaproteobacteria > Qipengyuania)
Projected from a reference pathway through KEGG orthologs, so not all of it need apply to this organism.
Class: Metabolism > Carbohydrate metabolism

Pyruvate oxidation, pyruvate => acetyl-CoA (module M00307, complete in this genome):
1. Pyruvate + Thiamin diphosphate => 2-(alpha-Hydroxyethyl)thiamine diphosphate. Pyruvate + Thiamin diphosphate <=> 2-(alpha-Hydroxyethyl)thiamine diphosphate + CO2 (R00014, EC 1.2.4.1). Catalysed by pyruvate dehydrogenase E1 component subunit alpha: pdhA (K3166_01565), pdhA (K3166_06050); pyruvate dehydrogenase E1 component subunit beta: K3166_01560, K3166_06055.
2. 2-(alpha-Hydroxyethyl)thiamine diphosphate + Enzyme N6-(lipoyl)lysine <=> [Dihydrolipoyllysine-residue acetyltransferase] S-acetyldihydrolipoyllysine + Thiamin diphosphate (R03270, EC 1.2.4.1). Catalysed by pyruvate dehydrogenase E1 component subunit alpha: pdhA; pyruvate dehydrogenase E1 component subunit beta: K3166_01560, K3166_06055.
3. [Dihydrolipoyllysine-residue acetyltransferase] S-acetyldihydrolipoyllysine <=> Acetyl-CoA + Enzyme N6-(dihydrolipoyl)lysine. Acetyl-CoA + Enzyme N6-(dihydrolipoyl)lysine <=> CoA + [Dihydrolipoyllysine-residue acetyltransferase] S-acetyldihydrolipoyllysine (R02569, EC 2.3.1.12). Catalysed by pyruvate dehydrogenase E2 component (dihydrolipoyllysine-residue acetyltransferase): K3166_01555, K3166_06285.
Alternative to steps 1-3: Pyruvate => Acetyl-CoA. Pyruvate + CoA + NAD+ <=> Acetyl-CoA + CO2 + NADH + H+ (R00209, EC 1.2.1.104). Catalysed by pyruvate dehydrogenase E1 component subunit alpha: pdhA; pyruvate dehydrogenase E1 component subunit beta: K3166_01560, K3166_06055; dihydrolipoyl dehydrogenase: lpdA (K3166_06260), lpdA (K3166_07265); pyruvate dehydrogenase E2 component (dihydrolipoyllysine-residue acetyltransferase): K3166_01555, K3166_06285. Alternatively: 2 Reduced ferredoxin + Acetyl-CoA + CO2 + 2 H+ <=> 2 Oxidized ferredoxin + Pyruvate + CoA (R01196, EC 1.2.7.11). Catalysed by 2-oxoglutarate/2-oxoacid ferredoxin oxidoreductase subunit alpha: K3166_05450; 2-oxoglutarate/2-oxoacid ferredoxin oxidoreductase subunit beta: K3166_05455.
4. Enzyme N6-(dihydrolipoyl)lysine <=> Enzyme N6-(lipoyl)lysine. Enzyme N6-(dihydrolipoyl)lysine + NAD+ <=> Enzyme N6-(lipoyl)lysine + NADH + H+ (R07618, EC 1.8.1.4). Catalysed by dihydrolipoyl dehydrogenase: lpdA.

CAM (Crassulacean acid metabolism), light (module M00169, complete in this genome):
1. (S)-Malate <=> Pyruvate + CO2. (S)-Malate + NADP+ <=> Pyruvate + CO2 + NADPH + H+ (R00216, EC 1.1.1.40). Catalysed by malate dehydrogenase (oxaloacetate-decarboxylating)(NADP+): K3166_00460.
2. Pyruvate <=> Phosphoenolpyruvate. ATP + Pyruvate + Orthophosphate <=> AMP + Phosphoenolpyruvate + Diphosphate (R00206, EC 2.7.9.1). Catalysed by pyruvate, orthophosphate dikinase: ppdK (K3166_06535).

Further reactions:
Oxaloacetate <=> (S)-Malate. (S)-Malate + NAD+ <=> Oxaloacetate + NADH + H+ (R00342, EC 1.1.1.37). Catalysed by malate dehydrogenase: mdh (K3166_07240).
Pyruvate <=> Phosphoenolpyruvate. ATP + Pyruvate + H2O <=> AMP + Phosphoenolpyruvate + Orthophosphate (R00199, EC 2.7.9.2). Catalysed by pyruvate, water dikinase: ppsA (K3166_11915).
Phosphoenolpyruvate => Pyruvate. ATP + Pyruvate <=> ADP + Phosphoenolpyruvate (R00200, EC 2.7.1.40). Catalysed by pyruvate kinase: pyk (K3166_00825).
Acetate <=> Acetyl adenylate. ATP + Acetate <=> Diphosphate + Acetyl adenylate (R00316, EC 6.2.1.1). Catalysed by acetyl-CoA synthetase: acsA (K3166_01570), acs (K3166_10925).
Acetyl adenylate <=> Acetyl-CoA. Acetyl adenylate + CoA <=> AMP + Acetyl-CoA (R00236, EC 6.2.1.1). Catalysed by acetyl-CoA synthetase: acsA, acs.
Acetyl-CoA => Acetoacetyl-CoA. 2 Acetyl-CoA <=> CoA + Acetoacetyl-CoA (R00238, EC 2.3.1.9). Catalysed by acetyl-CoA C-acetyltransferase: K3166_05780, K3166_07770, K3166_08905, K3166_11280.
Acetyl-CoA => (S)-Malate. (S)-Malate + CoA <=> Acetyl-CoA + H2O + Glyoxylate (R00472, EC 2.3.3.9). Catalysed by malate synthase: K3166_08605.
Acetyl-CoA => Malonyl-CoA. ATP + Acetyl-CoA + HCO3- <=> ADP + Orthophosphate + Malonyl-CoA (R00742, EC 6.4.1.2). Catalysed by acetyl-CoA carboxylase, biotin carboxylase subunit: accC (K3166_08255); acetyl-CoA carboxylase carboxyl transferase subunit alpha: K3166_07630; acetyl-CoA carboxylase carboxyl transferase subunit beta: accD (K3166_06825); acetyl-CoA carboxylase biotin carboxyl carrier protein: accB (K3166_08250).
Acetyl-CoA => alpha-Isopropylmalate. alpha-Isopropylmalate + CoA <=> Acetyl-CoA + 3-Methyl-2-oxobutanoic acid + H2O (R01213, EC 2.3.3.13). Catalysed by 2-isopropylmalate synthase: leuA (K3166_04810).
Oxaloacetate <=> Phosphoenolpyruvate. ATP + Oxaloacetate <=> ADP + Phosphoenolpyruvate + CO2 (R00341, EC 4.1.1.49). Catalysed by phosphoenolpyruvate carboxykinase (ATP): K3166_03145.
Phosphoenolpyruvate => Pyruvate. Nucleoside triphosphate + Pyruvate <=> NDP + Phosphoenolpyruvate (R02320, EC 2.7.1.40). Catalysed by pyruvate kinase: pyk.
(S)-Malate <=> Fumarate. (S)-Malate <=> Fumarate + H2O (R01082, EC 4.2.1.2). Catalysed by fumarate hydratase, class I: K3166_12720.
Acetaldehyde <=> Acetate. Acetaldehyde + NAD+ + H2O <=> Acetate + NADH + H+ (R00710, EC 1.2.1.3). Catalysed by aldehyde dehydrogenase (NAD+): K3166_10905.
Ethanol <=> Acetaldehyde. Ethanol + NAD+ <=> Acetaldehyde + NADH + H+ (R00754, EC 1.1.1.1). Catalysed by S-(hydroxymethyl)glutathione dehydrogenase / alcohol dehydrogenase: K3166_01245, K3166_11205.
(R)-S-Lactoylglutathione => (R)-Lactate. (R)-S-Lactoylglutathione + H2O <=> Glutathione + (R)-Lactate (R01736, EC 3.1.2.6). Catalysed by hydroxyacylglutathione hydrolase: K3166_03915, gloB (K3166_05040).
(R)-S-Lactoylglutathione <=> Methylglyoxal. (R)-S-Lactoylglutathione <=> Glutathione + Methylglyoxal (R02530, EC 4.4.1.5). Catalysed by lactoylglutathione lyase: K3166_09565.

Other genes on the map:
K3166_04815: alpha-hydroxy-acid oxidizing protein [K29125; EC 1.1.5.15]

Modules complete in this genome:
Pyruvate oxidation, pyruvate => acetyl-CoA (M00307)
CAM (Crassulacean acid metabolism), light (M00169)
